Organism: Paraburkholderia phytofirmans PsJN. Proteins placed by automatic annotation (unreviewed entries).

Sub-pathway: L-glutamate and succinate from L-arginine
Step 4 of 5: succinylglutamate-semialdehyde dehydrogenase (EC 1.2.1.71). Genes: astD (Bphyt_1561, B2T313)
  N-succinyl-L-glutamate 5-semialdehyde + NAD(+) + H2O = N-succinyl-L-glutamate + NADH + 2 H(+) [RHEA:10812]
Step 5 of 5: succinylglutamate desuccinylase (EC 3.5.1.96). Genes: astE (Bphyt_1563, B2T315)
  N-succinyl-L-glutamate + H2O = L-glutamate + succinate [RHEA:15169]

Pathway: L-arginine degradation via AST pathway (amino-acid degradation) in Paraburkholderia phytofirmans PsJN.
